Organism: Caballeronia temeraria. Proteins placed by automatic annotation (unreviewed entries).

Member: pyrroloquinoline-quinone synthase (EC 1.3.3.11). Genes: pqqC (AWB76_06616, A0A158D8X7)
  6-(2-amino-2-carboxyethyl)-7,8-dioxo-1,2,3,4,7,8-hexahydroquinoline-2,4-dicarboxylate + 3 O2 = pyrroloquinoline quinone + 2 H2O2 + 2 H2O + H(+) [RHEA:10692]
Member: PqqA peptide cyclase (EC 1.21.98.4). Genes: pqqE (AWB76_06618, A0A158D9V5)
  [PQQ precursor protein] + S-adenosyl-L-methionine = E-Y cross-linked-[PQQ precursor protein] + 5'-deoxyadenosine + L-methionine + H(+) [RHEA:56836]
Other members. Genes: AWB76_01152 (A0A157ZRJ2), AWB76_06617 (A0A158D8Y2), pqqB (AWB76_06615, A0A158DA84)

Pathway: pyrroloquinoline quinone biosynthesis (cofactor biosynthesis) in Caballeronia temeraria.
